One subsystem of EMBL GEMs Thermodesulfatator atlanticus DSM 21156, a genome-scale metabolic model of Thermodesulfatator atlanticus DSM 21156: 5 reactions and 6 genes.
The model file names no subsystems; reactions are grouped by the subsystem or pathway that their identifiers have in BiGG, VMH, KEGG or MetaCyc, so a group may be only a fragment of its pathway.

1. Adenylate kinase (Inorganic triphosphate), EC 2.7.4.3
   AMP + Inorganic triphosphate <-> ADP + Diphosphate  (cytosol)
   Genes: WP_022852773.1 or WP_022854357.1

2. CTP synthase  NH3, EC 6.3.4.2
   ATP + Ammonium + UTP -> ADP + CTP + 2 H+ + Phosphate  (cytosol)
   Genes: WP_022853989.1

3. 5-Methylcytosine aminohydrolase, EC 3.5.4.1
   H+ + H2O + 5-Methylcytosine <-> Ammonium + Thymine  (cytosol)
   Genes: WP_051132461.1

4. Nicotinamide adenine dinucleotide phosphate cyclase
   NADP+ -> NMN + 3',5'-cyclic adenosine monophosphate-2'-phosphate  (cytosol)
   Genes: WP_022853016.1 or WP_084677652.1

5. 3',5'-cyclic adenylate-2'-phosphate 2'-phosphatase
   H2O + 3',5'-cyclic adenosine monophosphate-2'-phosphate -> CAMP + H+ + Phosphate  (cytosol)

Genes: WP_022852773.1, WP_022854357.1, WP_022853989.1, WP_051132461.1, WP_022853016.1, WP_084677652.1

Subsystem: Nucleotide Metabolism